Organism: Penicillium solitum. Proteins placed by automatic annotation (unreviewed entries).

Sub-pathway: FMN from riboflavin (ATP route)
Step 1 of 1: riboflavin kinase (EC 2.7.1.26). Genes: PENSOL_c007G04680 (A0A1V6RCI8)
  riboflavin + ATP = FMN + ADP + H(+) [RHEA:14357]

Pathway: FMN biosynthesis (cofactor biosynthesis) in Penicillium solitum.
